Fatty acids biosynthesis in Candidatus Gromoviella agglomerans Sp8-1

Genome GCF_021065005.1 (Alphaproteobacteria); 10 of 15 orthologous groups present.

- AccA, Acetyl-CoA carboxylase alpha subunit (COG0825; EC 6.4.1.2): Gromo_RS01710 (WP_231158743.1, 303 aa)
- AccB, Biotin carboxyl carrier protein (COG0511): Gromo_RS01775 (WP_231158756.1, 138 aa)
- AccD, Acetyl-CoA carboxylase beta subunit (COG0777; EC 6.4.1.2): Gromo_RS01085 (WP_231159215.1, 277 aa)
- FabD, Malonyl CoA-acyl carrier protein transacylase (COG0331; EC 2.3.1.39): Gromo_RS00500 (WP_231159019.1, 329 aa)
- FabH, 3-oxoacyl-[acyl-carrier-protein] synthase III (COG0332; EC 2.3.1.41;EC 2.3.1.180): Gromo_RS02495 (WP_231158885.1, 322 aa)
- FabG, 3-oxoacyl-[acyl-carrier-protein] reductase (COG1028; EC 1.1.1.100): Gromo_RS00225 (WP_231158959.1, 240 aa)
- FabA, 3-hydroxymyristoyl/3-hydroxydecanoyl-[acyl carrier protein] dehydratase (COG0764; EC 4.2.1.59): Gromo_RS00895 (WP_231159113.1, 142 aa)
- FabI, Enoyl-[acyl-carrier-protein] reductase (COG0623; EC 1.3.1.9): Gromo_RS01520 (WP_231158711.1, 275 aa)
- FabB, 3-oxoacyl-[acyl-carrier-protein] synthase (COG0304; EC 2.3.1.41): Gromo_RS00460 (WP_231159011.1, 437 aa)
- AcpP, Acyl carrier protein (COG0236): Gromo_RS00465 (WP_231159012.1, 91 aa)
Not found in this genome: AccC (COG0439), PaaJ (COG0183), FadB (COG1250), CaiD (COG1024), CaiA (COG1960)
